# Cell wall organisation > cell wall proteins > hydroxyproline-rich glycoprotein activities > arabinogalactan-protein activities > arabinogalactan protein glycosylation > hydroxyproline-O-galactosyltransferase (HPGT)

Organism: Selaginella moellendorffii
Source: MapMan bin assignment (PLAZA 5.0)

Genes assigned to this bin (1):
- SMO134G0201

Identifier: 21.4.1.1.5.2
Parent bin: Cell wall organisation > cell wall proteins > hydroxyproline-rich glycoprotein activities > arabinogalactan-protein activities > arabinogalactan protein glycosylation
